One subsystem of EMBL GEMs Brevundimonas vesicularis FDAARGOS 289, a genome-scale metabolic model of Brevundimonas vesicularis FDAARGOS 289: 114 reactions and 14 genes.
The model file names no subsystems; reactions are grouped by the subsystem or pathway that their identifiers have in BiGG, VMH, KEGG or MetaCyc, so a group may be only a fragment of its pathway.

1. Acyl-(acyl carrier protein):phosphate acyltransferase (C12:0)
   Dodecanoyl-ACP (n-C12:0ACP) + H+ + Phosphate => Acyl carrier protein + Dodecanoly-phosphate (n-C12:0)  (cytosol)
   Genes: plsX or (CEP68_RS32120 and plsX)

2. Acyl-phosphate:glycerol-3-phosphate acyltransferase (C12:0)
   Dodecanoly-phosphate (n-C12:0) + Glycerol 3-phosphate => 1-dodecanoyl-sn-glycerol 3-phosphate + H+ + Phosphate  (cytosol)
   Genes: plsY

3. 1-tetradecanoyl-sn-glycerol 3-phosphate O-acyltransferase (n-C12:0), EC 2.3.1.51
   1-dodecanoyl-sn-glycerol 3-phosphate + Dodecanoyl-ACP (n-C12:0ACP) => Acyl carrier protein + 1,2-didodecanoyl-sn-glycerol 3-phosphate  (cytosol)
   Genes: CEP68_RS22575

4. CDP-diacylglycerol synthetase (n-C12:0), EC 2.7.7.41
   CTP + H+ + 1,2-didodecanoyl-sn-glycerol 3-phosphate => CDP-1,2-didodecanoylglycerol + Diphosphate  (cytosol)
   Genes: CEP68_RS17205

5. Phosphatidylglycerol synthase (n-C12:0), EC 2.7.8.5
   CDP-1,2-didodecanoylglycerol + Glycerol 3-phosphate => CMP + H+ + Phosphatidylglycerophosphate (didodecanoyl, n-C12:0)  (cytosol)
   Genes: WP_017505110.1

6. Phosphatidylserine syntase (n-C12:0), EC 2.7.8.8
   CDP-1,2-didodecanoylglycerol + L-Serine => CMP + H+ + Phosphatidylserine (didodecanoyl, n-C12:0)  (cytosol)

7. Phosphatidylserine decarboxylase (n-C12:0), EC 4.1.1.65
   H+ + Phosphatidylserine (didodecanoyl, n-C12:0) => CO2 + Phosphatidylethanolamine (didodecanoyl, n-C12:0)  (cytosol)

8. Acyl-(acyl carrier protein):phosphate acyltransferase (C14:0)
   H+ + Myristoyl-ACP (n-C14:0ACP) + Phosphate => Acyl carrier protein + Tetradecanoyl-phosphate (n-C14:0)  (cytosol)
   Genes: plsX or (CEP68_RS32120 and plsX)

9. Acyl-phosphate:glycerol-3-phosphate acyltransferase (C14:0)
   Glycerol 3-phosphate + Tetradecanoyl-phosphate (n-C14:0) => 1-tetradecanoyl-sn-glycerol 3-phosphate + H+ + Phosphate  (cytosol)
   Genes: plsY

10. 1-tetradecanoyl-sn-glycerol 3-phosphate O-acyltransferase (n-C14:0), EC 2.3.1.51
   1-tetradecanoyl-sn-glycerol 3-phosphate + Myristoyl-ACP (n-C14:0ACP) => Acyl carrier protein + 1,2-ditetradecanoyl-sn-glycerol 3-phosphate  (cytosol)
   Genes: CEP68_RS22575

11. CDP-diacylglycerol synthetase (n-C14:0), EC 2.7.7.41
   CTP + H+ + 1,2-ditetradecanoyl-sn-glycerol 3-phosphate => CDP-1,2-ditetradecanoylglycerol + Diphosphate  (cytosol)
   Genes: CEP68_RS17205

12. Phosphatidylglycerol synthase (n-C14:0)
   CDP-1,2-ditetradecanoylglycerol + Glycerol 3-phosphate => CMP + H+ + Phosphatidylglycerophosphate (ditetradecanoyl, n-C14:0)  (cytosol)
   Genes: WP_017505110.1

13. Phosphatidylserine syntase (n-C14:0)
   CDP-1,2-ditetradecanoylglycerol + L-Serine => CMP + H+ + Phosphatidylserine (ditetradecanoyl, n-C14:0)  (cytosol)

14. Phosphatidylserine decarboxylase (n-C14:0)
   H+ + Phosphatidylserine (ditetradecanoyl, n-C14:0) => CO2 + Phosphatidylethanolamine (ditetradecanoyl, n-C14:0)  (cytosol)

15. Acyl-(acyl carrier protein):phosphate acyltransferase (C14:1)
   H+ + Phosphate + Cis-tetradec-7-enoyl-[acyl-carrier protein] (n-C14:1) => Acyl carrier protein + Tetradecanoyl-phosphate (n-C14:1)  (cytosol)
   Genes: plsX or (CEP68_RS32120 and plsX)

16. Acyl-phosphate:glycerol-3-phosphate acyltransferase (C14:1)
   Glycerol 3-phosphate + Tetradecanoyl-phosphate (n-C14:1) => 1-tetradec-7-enoyl-sn-glycerol 3-phosphate + H+ + Phosphate  (cytosol)
   Genes: plsY

17. 1-tetradec-7-enoyl-sn-glycerol 3-phosphate O-acyltransferase (n-C14:1), EC 2.3.1.51
   1-tetradec-7-enoyl-sn-glycerol 3-phosphate + Cis-tetradec-7-enoyl-[acyl-carrier protein] (n-C14:1) => Acyl carrier protein + 1,2-ditetradec-7-enoyl-sn-glycerol 3-phosphate  (cytosol)
   Genes: CEP68_RS22575

18. CDP-diacylglycerol synthetase (n-C14:1), EC 2.7.7.41
   CTP + H+ + 1,2-ditetradec-7-enoyl-sn-glycerol 3-phosphate => CDP-1,2-ditetradec-7-enoylglycerol + Diphosphate  (cytosol)
   Genes: CEP68_RS17205

19. Phosphatidylglycerol synthase (n-C14:1)
   CDP-1,2-ditetradec-7-enoylglycerol + Glycerol 3-phosphate => CMP + H+ + Phosphatidylglycerophosphate (ditetradec-7-enoyl, n-C14:1)  (cytosol)
   Genes: WP_017505110.1

20. Acyl-(acyl carrier protein):phosphate acyltransferase (C16:0)
   H+ + Palmitoyl-ACP (n-C16:0ACP) + Phosphate => Acyl carrier protein + Hexadecanoyl-phosphate (n-C16:0)  (cytosol)
   Genes: plsX or (CEP68_RS32120 and plsX)

21. Acyl-phosphate:glycerol-3-phosphate acyltransferase (C16:0)
   Glycerol 3-phosphate + Hexadecanoyl-phosphate (n-C16:0) => 1-hexadecanoyl-sn-glycerol 3-phosphate + H+ + Phosphate  (cytosol)
   Genes: plsY

22. 1-hexadecanoyl-sn-glycerol 3-phosphate O-acyltransferase (n-C16:0), EC 2.3.1.51
   1-hexadecanoyl-sn-glycerol 3-phosphate + Palmitoyl-ACP (n-C16:0ACP) => Acyl carrier protein + 1,2-dihexadecanoyl-sn-glycerol 3-phosphate  (cytosol)
   Genes: CEP68_RS22575

23. CDP-diacylglycerol synthetase (n-C16:0), EC 2.7.7.41
   CTP + H+ + 1,2-dihexadecanoyl-sn-glycerol 3-phosphate => CDP-1,2-dihexadecanoylglycerol + Diphosphate  (cytosol)
   Genes: CEP68_RS17205

24. Phosphatidylglycerol synthase (n-C16:0), EC 2.7.8.5
   CDP-1,2-dihexadecanoylglycerol + Glycerol 3-phosphate => CMP + H+ + Phosphatidylglycerophosphate (dihexadecanoyl, n-C16:0)  (cytosol)
   Genes: WP_017505110.1

25. Phosphatidylserine syntase (n-C16:0), EC 2.7.8.8
   CDP-1,2-dihexadecanoylglycerol + L-Serine => CMP + H+ + Phosphatidylserine (dihexadecanoyl, n-C16:0)  (cytosol)

26. Phosphatidylserine decarboxylase (n-C16:0), EC 4.1.1.65
   H+ + Phosphatidylserine (dihexadecanoyl, n-C16:0) => CO2 + Phosphatidylethanolamine (dihexadecanoyl, n-C16:0)  (cytosol)

27. Acyl-(acyl carrier protein):phosphate acyltransferase (C16:1)
   H+ + Cis-hexadec-9-enoyl-[acyl-carrier protein] (n-C16:1) + Phosphate => Acyl carrier protein + Hexadecanoyl-phosphate (n-C16:1)  (cytosol)
   Genes: plsX or (CEP68_RS32120 and plsX)

28. Acyl-phosphate:glycerol-3-phosphate acyltransferase (C16:1)
   Glycerol 3-phosphate + Hexadecanoyl-phosphate (n-C16:1) => 1-hexadec-9-enoyl-sn-glycerol 3-phosphate + H+ + Phosphate  (cytosol)
   Genes: plsY

29. 1-hexadec-7-enoyl-sn-glycerol 3-phosphate O-acyltransferase (n-C16:1), EC 2.3.1.51
   1-hexadec-9-enoyl-sn-glycerol 3-phosphate + Cis-hexadec-9-enoyl-[acyl-carrier protein] (n-C16:1) => Acyl carrier protein + 1,2-dihexadec-9-enoyl-sn-glycerol 3-phosphate  (cytosol)
   Genes: CEP68_RS22575

30. CDP-diacylglycerol synthetase (n-C16:1), EC 2.7.7.41
   CTP + H+ + 1,2-dihexadec-9-enoyl-sn-glycerol 3-phosphate => CDP-1,2-dihexadec-9-enoylglycerol + Diphosphate  (cytosol)
   Genes: CEP68_RS17205

31. Phosphatidylglycerol synthase (n-C16:1), EC 2.7.8.5
   CDP-1,2-dihexadec-9-enoylglycerol + Glycerol 3-phosphate => CMP + H+ + Phosphatidylglycerophosphate (dihexadec-9-enoyl, n-C16:1)  (cytosol)
   Genes: WP_017505110.1

32. Phosphatidylserine syntase (n-C16:1), EC 2.7.8.8
   CDP-1,2-dihexadec-9-enoylglycerol + L-Serine => CMP + H+ + Phosphatidylserine (dihexadec-9-enoyl, n-C16:1)  (cytosol)

33. Phosphatidylserine decarboxylase (n-C16:1), EC 4.1.1.65
   H+ + Phosphatidylserine (dihexadec-9-enoyl, n-C16:1) => CO2 + Phosphatidylethanolamine (dihexadec-9enoyl, n-C16:1)  (cytosol)

34. Acyl-(acyl carrier protein):phosphate acyltransferase (C18:0)
   H+ + Octadecanoyl-ACP (n-C18:0ACP) + Phosphate => Acyl carrier protein + Octadecanoyl-phosphate (n-C18:0)  (cytosol)
   Genes: plsX or (CEP68_RS32120 and plsX)

35. Acyl-phosphate:glycerol-3-phosphate acyltransferase (C18:0)
   Glycerol 3-phosphate + Octadecanoyl-phosphate (n-C18:0) => 1-octadecanoyl-sn-glycerol 3-phosphate + H+ + Phosphate  (cytosol)
   Genes: plsY

36. 1-octadecanoyl-sn-glycerol 3-phosphate O-acyltransferase (n-C18:0), EC 2.3.1.51
   1-octadecanoyl-sn-glycerol 3-phosphate + Octadecanoyl-ACP (n-C18:0ACP) => Acyl carrier protein + 1,2-dioctadecanoyl-sn-glycerol 3-phosphate  (cytosol)
   Genes: CEP68_RS22575

37. CDP-diacylglycerol synthetase (n-C18:0), EC 2.7.7.41
   CTP + H+ + 1,2-dioctadecanoyl-sn-glycerol 3-phosphate => CDP-1,2-dioctadecanoylglycerol + Diphosphate  (cytosol)
   Genes: CEP68_RS17205

38. Phosphatidylglycerol synthase (n-C18:0), EC 2.7.8.5
   CDP-1,2-dioctadecanoylglycerol + Glycerol 3-phosphate => CMP + H+ + Phosphatidylglycerophosphate (dioctadecanoyl, n-C18:0)  (cytosol)
   Genes: WP_017505110.1

39. Phosphatidylglycerol phosphate phosphatase (n-C18:0), EC 3.1.3.27
   H2O + Phosphatidylglycerophosphate (dioctadecanoyl, n-C18:0) => Phosphatidylglycerol (dioctadecanoyl, n-C18:0) + Phosphate  (cytosol)

40. Acyl-(acyl carrier protein):phosphate acyltransferase (C18:1)
   H+ + Cis-octadec-11-enoyl-[acyl-carrier protein] (n-C18:1) + Phosphate => Acyl carrier protein + Octadecanoyl-phosphate (n-C18:1)  (cytosol)
   Genes: plsX or (CEP68_RS32120 and plsX)

41. Acyl-phosphate:glycerol-3-phosphate acyltransferase (C18:1)
   Glycerol 3-phosphate + Octadecanoyl-phosphate (n-C18:1) => 1-octadec-11-enoyl-sn-glycerol 3-phosphate + H+ + Phosphate  (cytosol)
   Genes: plsY

42. 1-octadec-7-enoyl-sn-glycerol 3-phosphate O-acyltransferase (n-C18:1), EC 2.3.1.51
   1-octadec-11-enoyl-sn-glycerol 3-phosphate + Cis-octadec-11-enoyl-[acyl-carrier protein] (n-C18:1) => Acyl carrier protein + 1,2-dioctadec-11-enoyl-sn-glycerol 3-phosphate  (cytosol)
   Genes: CEP68_RS22575

43. CDP-diacylglycerol synthetase (n-C18:1), EC 2.7.7.41
   CTP + H+ + 1,2-dioctadec-11-enoyl-sn-glycerol 3-phosphate => CDP-1,2-dioctadec-11-enoylglycerol + Diphosphate  (cytosol)
   Genes: CEP68_RS17205

44. Phosphatidylglycerol synthase (n-C18:1), EC 2.7.8.5
   CDP-1,2-dioctadec-11-enoylglycerol + Glycerol 3-phosphate => CMP + H+ + Phosphatidylglycerophosphate (dioctadec-11-enoyl, n-C18:1)  (cytosol)
   Genes: WP_017505110.1

45. Lysophospholipase L2 (2-acylglycerophosphotidate, n-C12:0), EC 3.1.1.5
   2-dodecanoyl-sn-glycerol 3-phosphate + H2O => Dodecanoate (n-C12:0) + Glycerol 3-phosphate + 2 H+  (cytosol)
   Genes: CEP68_RS23545

46. 2-acyl-glycerophospho-ethanolamine acyltransferase (n-C12:0)
   2-Acyl-sn-glycero-3-phosphoethanolamine (n-C12:0) + ATP + Dodecanoate (n-C12:0) => AMP + Phosphatidylethanolamine (didodecanoyl, n-C12:0) + Diphosphate  (cytosol)
   Genes: CEP68_RS33065

47. 2-acyl-glycerophospho-glycerol acyltransferase (n-C12:0)
   2-Acyl-sn-glycero-3-phosphoglycerol (n-C12:0) + ATP + Dodecanoate (n-C12:0) => AMP + Phosphatidylglycerol (didodecanoyl, n-C12:0) + Diphosphate  (cytosol)
   Genes: CEP68_RS33065

48. Glycerol-3-phosphate acyltransferase (C12:0), EC 2.3.1.15
   Dodecanoyl-ACP (n-C12:0ACP) + Glycerol 3-phosphate => 1-dodecanoyl-sn-glycerol 3-phosphate + Acyl carrier protein  (cytosol)
   Genes: plsX

49. Glycerol-3-phosphate acyltransferase (C14:0), EC 2.3.1.15
   Glycerol 3-phosphate + Myristoyl-ACP (n-C14:0ACP) => 1-tetradecanoyl-sn-glycerol 3-phosphate + Acyl carrier protein  (cytosol)
   Genes: plsX

50. Glycerol-3-phosphate acyltransferase (C16:0), EC 2.3.1.15
   Glycerol 3-phosphate + Palmitoyl-ACP (n-C16:0ACP) => 1-hexadecanoyl-sn-glycerol 3-phosphate + Acyl carrier protein  (cytosol)
   Genes: CEP68_RS17640 or plsX

51. Glycerol-3-phosphate acyltransferase (C16:1), EC 2.3.1.15
   Glycerol 3-phosphate + Cis-hexadec-9-enoyl-[acyl-carrier protein] (n-C16:1) => 1-hexadec-9-enoyl-sn-glycerol 3-phosphate + Acyl carrier protein  (cytosol)
   Genes: CEP68_RS17640 or plsX

52. Glycerol-3-phosphate acyltransferase (C18:0), EC 2.3.1.15
   Glycerol 3-phosphate + Octadecanoyl-ACP (n-C18:0ACP) => 1-octadecanoyl-sn-glycerol 3-phosphate + Acyl carrier protein  (cytosol)
   Genes: CEP68_RS17640 or plsX

53. Glycerol-3-phosphate acyltransferase (C18:1), EC 2.3.1.15
   Glycerol 3-phosphate + Cis-octadec-11-enoyl-[acyl-carrier protein] (n-C18:1) => 1-octadec-11-enoyl-sn-glycerol 3-phosphate + Acyl carrier protein  (cytosol)
   Genes: CEP68_RS17640 or plsX

54. Glycerol-3-phosphate dehydrogenase (NAD), EC 1.1.1.94
   Glycerol 3-phosphate + NAD+ <=> Dihydroxyacetone phosphate + H+ + NADH  (cytosol)
   Genes: CEP68_RS33080 or CEP68_RS27670

55. Lysophospholipase L2 (2-acylglycerophosphotidate, n-C14:0), EC 3.1.1.5
   2-tetradecanoyl-sn-glycerol 3-phosphate + H2O => Glycerol 3-phosphate + 2 H+ + Tetradecanoate (n-C14:0)  (cytosol)
   Genes: CEP68_RS23545

56. 2-acyl-glycerophospho-ethanolamine acyltransferase (n-C14:0)
   2-Acyl-sn-glycero-3-phosphoethanolamine (n-C14:0) + ATP + Tetradecanoate (n-C14:0) => AMP + Phosphatidylethanolamine (ditetradecanoyl, n-C14:0) + Diphosphate  (cytosol)
   Genes: CEP68_RS33065

57. 2-acyl-glycerophospho-glycerol acyltransferase (n-C14:0)
   2-Acyl-sn-glycero-3-phosphoglycerol (n-C14:0) + ATP + Tetradecanoate (n-C14:0) => AMP + Phosphatidylglycerol (ditetradecanoyl, n-C14:0) + Diphosphate  (cytosol)
   Genes: CEP68_RS33065

58. Lysophospholipase L2 (2-acylglycerophosphotidate, n-C14:1), EC 3.1.1.5
   2-tetradec-7-enoyl-sn-glycerol 3-phosphate + H2O => Glycerol 3-phosphate + 2 H+ + Tetradecenoate (n-C14:1)  (cytosol)
   Genes: CEP68_RS23545

59. 2-acyl-glycerophospho-ethanolamine acyltransferase (n-C14:1)
   2-Acyl-sn-glycero-3-phosphoethanolamine (n-C14:1) + ATP + Tetradecenoate (n-C14:1) => AMP + Phosphatidylethanolamine (ditetradec-7-enoyl, n-C14:1) + Diphosphate  (cytosol)
   Genes: CEP68_RS33065

60. 2-acyl-glycerophospho-glycerol acyltransferase (n-C14:1)
   2-Acyl-sn-glycero-3-phosphoglycerol (n-C14:1) + ATP + Tetradecenoate (n-C14:1) => AMP + Phosphatidylglycerol (ditetradec-7-enoyl, n-C14:1) + Diphosphate  (cytosol)
   Genes: CEP68_RS33065

61. Lysophospholipase L2 (2-acylglycerophosphotidate, n-C16:0), EC 3.1.1.5
   2-hexadecanoyl-sn-glycerol 3-phosphate + H2O => Glycerol 3-phosphate + 2 H+ + Hexadecanoate (n-C16:0)  (cytosol)
   Genes: CEP68_RS23545

62. 2-acyl-glycerophospho-ethanolamine acyltransferase (n-C16:0), EC 2.3.1.40
   2-Acyl-sn-glycero-3-phosphoethanolamine (n-C16:0) + ATP + Hexadecanoate (n-C16:0) => AMP + Phosphatidylethanolamine (dihexadecanoyl, n-C16:0) + Diphosphate  (cytosol)
   Genes: CEP68_RS33065

63. 2-acyl-glycerophospho-glycerol acyltransferase (n-C16:0)
   2-Acyl-sn-glycero-3-phosphoglycerol (n-C16:0) + ATP + Hexadecanoate (n-C16:0) => AMP + Phosphatidylglycerol (dihexadecanoyl, n-C16:0) + Diphosphate  (cytosol)
   Genes: CEP68_RS33065

64. Lysophospholipase L2 (2-acylglycerophosphotidate, n-C16:1)
   2-hexadec-9-enoyl-sn-glycerol 3-phosphate + H2O => Glycerol 3-phosphate + 2 H+ + Hexadecenoate (n-C16:1)  (cytosol)
   Genes: CEP68_RS23545

65. 2-acyl-glycerophospho-ethanolamine acyltransferase (n-C16:1)
   2-Acyl-sn-glycero-3-phosphoethanolamine (n-C16:1) + ATP + Hexadecenoate (n-C16:1) => AMP + Phosphatidylethanolamine (dihexadec-9enoyl, n-C16:1) + Diphosphate  (cytosol)
   Genes: CEP68_RS33065

66. 2-acyl-glycerophospho-glycerol acyltransferase (n-C16:1)
   2-Acyl-sn-glycero-3-phosphoglycerol (n-C16:1) + ATP + Hexadecenoate (n-C16:1) => AMP + Phosphatidylglycerol (dihexadec-9-enoyl, n-C16:1) + Diphosphate  (cytosol)
   Genes: CEP68_RS33065

67. Lysophospholipase L2 (2-acylglycerophosphotidate, n-C18:0), EC 3.1.1.5
   2-octadecanoyl-sn-glycerol 3-phosphate + H2O => Glycerol 3-phosphate + 2 H+ + Octadecanoate (n-C18:0)  (cytosol)
   Genes: CEP68_RS23545

68. 2-acyl-glycerophospho-ethanolamine acyltransferase (n-C18:0), EC 2.3.1.40
   2-Acyl-sn-glycero-3-phosphoethanolamine (n-C18:0) + ATP + Octadecanoate (n-C18:0) => AMP + Phosphatidylethanolamine (dioctadecanoyl, n-C18:0) + Diphosphate  (cytosol)
   Genes: CEP68_RS33065

69. 2-acyl-glycerophospho-glycerol acyltransferase (n-C18:0)
   2-Acyl-sn-glycero-3-phosphoglycerol (n-C18:0) + ATP + Octadecanoate (n-C18:0) => AMP + Phosphatidylglycerol (dioctadecanoyl, n-C18:0) + Diphosphate  (cytosol)
   Genes: CEP68_RS33065

70. Lysophospholipase L2 (2-acylglycerophosphotidate, n-C18:1)
   2-octadec-11-enoyl-sn-glycerol 3-phosphate + H2O => Glycerol 3-phosphate + 2 H+ + Octadecenoate (n-C18:1)  (cytosol)
   Genes: CEP68_RS23545

71. 2-acyl-glycerophospho-ethanolamine acyltransferase (n-C18:1)
   2-Acyl-sn-glycero-3-phosphoethanolamine (n-C18:1) + ATP + Octadecenoate (n-C18:1) => AMP + Phosphatidylethanolamine (dioctadec-11-enoyl, n-C18:1) + Diphosphate  (cytosol)
   Genes: CEP68_RS33065

72. 2-acyl-glycerophospho-glycerol acyltransferase (n-C18:1)
   2-Acyl-sn-glycero-3-phosphoglycerol (n-C18:1) + ATP + Octadecenoate (n-C18:1) => AMP + Phosphatidylglycerol (dioctadec-11-enoyl, n-C18:1) + Diphosphate  (cytosol)
   Genes: CEP68_RS33065

73. Lysophospholipase L2 (2-acylglycerophosphoethanolamine, n-C12:0)
   2-Acyl-sn-glycero-3-phosphoethanolamine (n-C12:0) + H2O => Dodecanoate (n-C12:0) + Sn-Glycero-3-phosphoethanolamine + H+  (cytosol)
   Genes: CEP68_RS23545

74. Glycerophosphodiester phosphodiesterase (Glycerophosphoethanolamine), EC 3.1.4.46
   Sn-Glycero-3-phosphoethanolamine + H2O => Ethanolamine + Glycerol 3-phosphate + H+  (cytosol)
   Genes: CEP68_RS30695 or CEP68_RS17890

75. Lysophospholipase L2 (2-acylglycerophosphoethanolamine, n-C14:0)
   2-Acyl-sn-glycero-3-phosphoethanolamine (n-C14:0) + H2O => Sn-Glycero-3-phosphoethanolamine + H+ + Tetradecanoate (n-C14:0)  (cytosol)
   Genes: CEP68_RS23545

76. Lysophospholipase L2 (2-acylglycerophosphoethanolamine, n-C16:0), EC 3.1.1.5
   2-Acyl-sn-glycero-3-phosphoethanolamine (n-C16:0) + H2O => Sn-Glycero-3-phosphoethanolamine + H+ + Hexadecanoate (n-C16:0)  (cytosol)
   Genes: CEP68_RS23545

77. Lysophospholipase L2 (2-acylglycerophosphoethanolamine, n-C16:1)
   2-Acyl-sn-glycero-3-phosphoethanolamine (n-C16:1) + H2O => Sn-Glycero-3-phosphoethanolamine + H+ + Hexadecenoate (n-C16:1)  (cytosol)
   Genes: CEP68_RS23545

78. Lysophospholipase L2 (2-acylglycerophosphoglycerol, n-C12:0)
   2-Acyl-sn-glycero-3-phosphoglycerol (n-C12:0) + H2O => Dodecanoate (n-C12:0) + Glycerophosphoglycerol + H+  (cytosol)
   Genes: CEP68_RS23545

79. Glycerophosphodiester phosphodiesterase (Glycerophosphoglycerol), EC 3.1.4.46
   Glycerophosphoglycerol + H2O => Glycerol + Glycerol 3-phosphate + H+  (cytosol)
   Genes: CEP68_RS17890

80. Lysophospholipase L2 (2-acylglycerophosphoglycerol, n-C14:0)
   2-Acyl-sn-glycero-3-phosphoglycerol (n-C14:0) + H2O => Glycerophosphoglycerol + H+ + Tetradecanoate (n-C14:0)  (cytosol)
   Genes: CEP68_RS23545

81. Lysophospholipase L2 (2-acylglycerophosphoglycerol, n-C14:1)
   2-Acyl-sn-glycero-3-phosphoglycerol (n-C14:1) + H2O => Glycerophosphoglycerol + H+ + Tetradecenoate (n-C14:1)  (cytosol)
   Genes: CEP68_RS23545

82. Lysophospholipase L2 (2-acylglycerophosphoglycerol, n-C16:0)
   2-Acyl-sn-glycero-3-phosphoglycerol (n-C16:0) + H2O => Glycerophosphoglycerol + H+ + Hexadecanoate (n-C16:0)  (cytosol)
   Genes: CEP68_RS23545

83. Lysophospholipase L2 (2-acylglycerophosphoglycerol, n-C16:1)
   2-Acyl-sn-glycero-3-phosphoglycerol (n-C16:1) + H2O => Glycerophosphoglycerol + H+ + Hexadecenoate (n-C16:1)  (cytosol)
   Genes: CEP68_RS23545

84. Lysophospholipase L2 (2-acylglycerophosphoglycerol, n-C18:0)
   2-Acyl-sn-glycero-3-phosphoglycerol (n-C18:0) + H2O => Glycerophosphoglycerol + H+ + Octadecanoate (n-C18:0)  (cytosol)
   Genes: CEP68_RS23545

85. Lysophospholipase L2 (2-acylglycerophosphoglycerol, n-C18:1)
   2-Acyl-sn-glycero-3-phosphoglycerol (n-C18:1) + H2O => Glycerophosphoglycerol + H+ + Octadecenoate (n-C18:1)  (cytosol)
   Genes: CEP68_RS23545

86. Phosphatidylglycerol phosphate phosphatase (periplasm, n-C14:0), EC 3.1.3.27
   H2O + Phosphatidylglycerophosphate (didodecanoyl, n-C12:0) => Phosphatidylglycerol (didodecanoyl, n-C12:0) + Phosphate  (periplasm)

87. Phospholipase A1 (phosphatidylglycerol, n-C12:0) (periplasm)
   H2O + Phosphatidylglycerol (didodecanoyl, n-C12:0) => 2-Acyl-sn-glycero-3-phosphoglycerol (n-C12:0) + Dodecanoate (n-C12:0) + H+  (periplasm)

88. Phosphatidylglycerol phosphate phosphatase (periplasm, n-C14:0)
   H2O + Phosphatidylglycerophosphate (ditetradecanoyl, n-C14:0) => Phosphatidylglycerol (ditetradecanoyl, n-C14:0) + Phosphate  (periplasm)

89. Phospholipase A1 (phosphatidylglycerol, n-C14:0) (periplasm)
   H2O + Phosphatidylglycerol (ditetradecanoyl, n-C14:0) => 2-Acyl-sn-glycero-3-phosphoglycerol (n-C14:0) + H+ + Tetradecanoate (n-C14:0)  (periplasm)

90. Phosphatidylglycerol phosphate phosphatase (periplasm, n-C14:1)
   H2O + Phosphatidylglycerophosphate (ditetradec-7-enoyl, n-C14:1) => Phosphatidylglycerol (ditetradec-7-enoyl, n-C14:1) + Phosphate  (periplasm)

91. Phospholipase A1 (phosphatidylglycerol, n-C14:1) (periplasm)
   H2O + Phosphatidylglycerol (ditetradec-7-enoyl, n-C14:1) => 2-Acyl-sn-glycero-3-phosphoglycerol (n-C14:1) + H+ + Tetradecenoate (n-C14:1)  (periplasm)

92. Phosphatidylglycerol phosphate phosphatase (periplasm, n-C16:0), EC 3.1.3.27
   H2O + Phosphatidylglycerophosphate (dihexadecanoyl, n-C16:0) => Phosphatidylglycerol (dihexadecanoyl, n-C16:0) + Phosphate  (periplasm)

93. Phospholipase A1 (phosphatidylglycerol, n-C16:0) (periplasm)
   H2O + Phosphatidylglycerol (dihexadecanoyl, n-C16:0) => 2-Acyl-sn-glycero-3-phosphoglycerol (n-C16:0) + H+ + Hexadecanoate (n-C16:0)  (periplasm)

94. Phosphatidylglycerol phosphate phosphatase (periplasm, n-C16:1), EC 3.1.3.27
   H2O + Phosphatidylglycerophosphate (dihexadec-9-enoyl, n-C16:1) => Phosphatidylglycerol (dihexadec-9-enoyl, n-C16:1) + Phosphate  (periplasm)

95. Phospholipase A1 (phosphatidylglycerol, n-C16:1) (periplasm)
   H2O + Phosphatidylglycerol (dihexadec-9-enoyl, n-C16:1) => 2-Acyl-sn-glycero-3-phosphoglycerol (n-C16:1) + H+ + Hexadecenoate (n-C16:1)  (periplasm)

96. Phosphatidylglycerol phosphate phosphatase (periplasm, n-C18:1), EC 3.1.3.27
   H2O + Phosphatidylglycerophosphate (dioctadec-11-enoyl, n-C18:1) => Phosphatidylglycerol (dioctadec-11-enoyl, n-C18:1) + Phosphate  (periplasm)

97. Phospholipase A1 (phosphatidylglycerol, n-C18:1) (periplasm)
   H2O + Phosphatidylglycerol (dioctadec-11-enoyl, n-C18:1) => 2-Acyl-sn-glycero-3-phosphoglycerol (n-C18:1) + H+ + Octadecenoate (n-C18:1)  (periplasm)

98. Phospholipase A1 (phosphatidate, n-C12:0) (periplasm), EC 3.1.1.32
   H2O + 1,2-didodecanoyl-sn-glycerol 3-phosphate => 2-dodecanoyl-sn-glycerol 3-phosphate + Dodecanoate (n-C12:0)  (periplasm)

99. Phospholipase A1 (phosphatidate, n-C14:0) (periplasm), EC 3.1.1.32
   H2O + 1,2-ditetradecanoyl-sn-glycerol 3-phosphate => 2-tetradecanoyl-sn-glycerol 3-phosphate + Tetradecanoate (n-C14:0)  (periplasm)

100. Phospholipase A1 (phosphatidate, n-C14:1) (periplasm), EC 3.1.1.32
   H2O + 1,2-ditetradec-7-enoyl-sn-glycerol 3-phosphate => 2-tetradec-7-enoyl-sn-glycerol 3-phosphate + Tetradecenoate (n-C14:1)  (periplasm)

101. Phospholipase A1 (phosphatidate, n-C16:0) (periplasm), EC 3.1.1.32
   H2O + 1,2-dihexadecanoyl-sn-glycerol 3-phosphate => 2-hexadecanoyl-sn-glycerol 3-phosphate + Hexadecanoate (n-C16:0)  (periplasm)

102. Phospholipase A1 (phosphatidate, n-C16:1) (periplasm)
   H2O + 1,2-dihexadec-9-enoyl-sn-glycerol 3-phosphate => 2-hexadec-9-enoyl-sn-glycerol 3-phosphate + Hexadecenoate (n-C16:1)  (periplasm)

103. Phospholipase A1 (phosphatidate, n-C18:0) (periplasm), EC 3.1.1.32
   H2O + 1,2-dioctadecanoyl-sn-glycerol 3-phosphate => 2-octadecanoyl-sn-glycerol 3-phosphate + Octadecanoate (n-C18:0)  (periplasm)

104. Phospholipase A1 (phosphatidate, n-C18:1) (periplasm)
   H2O + 1,2-dioctadec-11-enoyl-sn-glycerol 3-phosphate => 2-octadec-11-enoyl-sn-glycerol 3-phosphate + Octadecenoate (n-C18:1)  (periplasm)

105. Phospholipase A1 (phosphatidylethanolamine, n-C12:0) (periplasm)
   H2O + Phosphatidylethanolamine (didodecanoyl, n-C12:0) => 2-Acyl-sn-glycero-3-phosphoethanolamine (n-C12:0) + Dodecanoate (n-C12:0) + H+  (periplasm)

106. Phospholipase A1 (phosphatidylethanolamine, n-C14:0) (periplasm)
   H2O + Phosphatidylethanolamine (ditetradecanoyl, n-C14:0) => 2-Acyl-sn-glycero-3-phosphoethanolamine (n-C14:0) + H+ + Tetradecanoate (n-C14:0)  (periplasm)

107. Phospholipase A1 (phosphatidylethanolamine, n-C14:1) (periplasm)
   H2O + Phosphatidylethanolamine (ditetradec-7-enoyl, n-C14:1) => 2-Acyl-sn-glycero-3-phosphoethanolamine (n-C14:1) + H+ + Tetradecenoate (n-C14:1)  (periplasm)

108. Phospholipase A1 (phosphatidylethanolamine, n-C16:0) (periplasm), EC 3.1.1.32
   H2O + Phosphatidylethanolamine (dihexadecanoyl, n-C16:0) => 2-Acyl-sn-glycero-3-phosphoethanolamine (n-C16:0) + H+ + Hexadecanoate (n-C16:0)  (periplasm)

109. Phospholipase A1 (phosphatidylethanolamine, n-C16:1) (periplasm)
   H2O + Phosphatidylethanolamine (dihexadec-9enoyl, n-C16:1) => 2-Acyl-sn-glycero-3-phosphoethanolamine (n-C16:1) + H+ + Hexadecenoate (n-C16:1)  (periplasm)

110. Phospholipase A1 (phosphatidylethanolamine, n-C18:0) (periplasm), EC 3.1.1.32
   H2O + Phosphatidylethanolamine (dioctadecanoyl, n-C18:0) => 2-Acyl-sn-glycero-3-phosphoethanolamine (n-C18:0) + H+ + Octadecanoate (n-C18:0)  (periplasm)

111. Phospholipase A1 (phosphatidylethanolamine, n-C18:1) (periplasm)
   H2O + Phosphatidylethanolamine (dioctadec-11-enoyl, n-C18:1) => 2-Acyl-sn-glycero-3-phosphoethanolamine (n-C18:1) + H+ + Octadecenoate (n-C18:1)  (periplasm)

112. Phospholipase A1 (phosphatidylglycerol, n-C18:0) (periplasm)
   H2O + Phosphatidylglycerol (dioctadecanoyl, n-C18:0) => 2-Acyl-sn-glycero-3-phosphoglycerol (n-C18:0) + H+ + Octadecanoate (n-C18:0)  (periplasm)

113. Phospholipase A2 (phosphatidate, n-C18:0) (periplasm), EC 3.1.1.4
   H2O + 1,2-dioctadecanoyl-sn-glycerol 3-phosphate => 1-octadecanoyl-sn-glycerol 3-phosphate + H+ + Octadecanoate (n-C18:0)  (periplasm)

114. Lysophospholipase L1 (2-acylglycerophosphotidate, n-C18:0) (periplasm), EC 3.1.1.5
   1-octadecanoyl-sn-glycerol 3-phosphate + H2O => Glycerol 3-phosphate + H+ + Octadecanoate (n-C18:0)  (periplasm)
   Genes: WP_084375268.1

Subsystem: Glycerophospholipid metabolism